2-deoxy-D-ribose 1-phosphate degradation in Thomasclavelia ramosa DSM 1402

Class: Carbohydrate degradation. Proteins placed by automatic annotation (unreviewed entries).

Sub-pathway: D-glyceraldehyde 3-phosphate and acetaldehyde from 2-deoxy-alpha-D-ribose 1-phosphate
Step 2 of 2: deoxyribose-phosphate aldolase (EC 4.1.2.4). Genes: deoC (CLORAM_00295, B0N088), deoC (CLORAM_00771, B0N2D5), deoC (CLORAM_01805, B0N593)
  2-deoxy-D-ribose 5-phosphate = D-glyceraldehyde 3-phosphate + acetaldehyde [RHEA:12821]
